Pathway: Steroid biosynthesis - Bombus impatiens (common eastern bumble bee)
KEGG pathway bim00100
Organism: Bombus impatiens (common eastern bumble bee) (Eukaryotes > Animals > Insects > Hymenoptera)
Genes are placed on KEGG's reference pathway by orthology. The organism may not use every step.
Class: Metabolism > Lipid metabolism

[Reactions]
4,4-Dimethyl-5alpha-cholesta-8,14,24-trien-3beta-ol => 14-Demethyllanosterol. 14-Demethyllanosterol + NADP+ <=> 4,4-Dimethyl-5alpha-cholesta-8,14,24-trien-3beta-ol + NADPH + H+ (R05639, EC 1.3.1.70). Catalysed by Delta14-sterol reductase (lamin-B receptor): LBR (100740181).
Cholesterol <=> Cholesterol ester. Acyl-CoA + Cholesterol <=> CoA + Cholesterol ester (R01461, EC 2.3.1.26). Catalysed by sterol O-acyltransferase: 100740568.
Cholesterol ester => Cholesterol. Cholesterol ester + H2O <=> Cholesterol + Fatty acid (R01462, EC 3.1.1.13). Catalysed by lysosomal acid lipase/cholesteryl ester hydrolase: 100740326, 100744706, 100745875.
